Clusters of the STRING functional association network
Organism: Nicotiana tabacum

Mixed, incl. Naringenin 3-dioxygenase activity, and Flavone and flavonol biosynthesis: LOC107773493, LOC107777127, LOC107779699, LOC107793724, LOC107795677, LOC107806462, LOC107815501, LOC107819370, Dfr2, NtF3H, NtFLS, NtANS1, NtDFR2
Naringenin 3-dioxygenase activity, and Flavone and flavonol biosynthesis: LOC107773493, LOC107777127, LOC107806462, NtF3H, NtANS1, NtDFR2
Mixed, incl. Acyl chain remodeling of DAG and TAG, and Nicotinate metabolic process: LOC107760106, LOC107771564, LOC107780566, LOC107790401, LOC107791207, LOC107792945, LOC107792977, LOC107792974, LOC107800782, LOC107802268, LOC107802478, LOC107804200, LOC107810774, LOC107811350, LOC107812700, LOC107812710, LOC107819801, LOC107799312
Mixed, incl. Nicotinate metabolic process, and Acyl chain remodeling of DAG and TAG: LOC107771564, LOC107780566, LOC107791207, LOC107792945, LOC107792977, LOC107792974, LOC107802268, LOC107802478, LOC107812700, LOC107812710, LOC107819801, LOC107799312
Nicotinate metabolic process, and Acyl chain remodeling of DAG and TAG: LOC107771564, LOC107780566, LOC107792974, LOC107812710, LOC107799312
Mixed, incl. Lignin biosynthesis, and GDP-mannose transmembrane transport: LOC107760089, LOC107764680, LOC107766934, LOC107781376, LOC107789450, LOC107793408, LOC107793763, LOC107801722, LOC107822640, LOC107831679, CCOAOMT5, CCOAOMT1, 4CL1, CCOAOMT2, CCOAOMT3, CCOAOMT4, HMA9, CesA1
Mixed, incl. GDP-mannose transmembrane transport, and O-methyltransferase: LOC107760089, LOC107764680, LOC107766934, LOC107789450, LOC107801722, CCOAOMT1, 4CL1
O-methyltransferase, and ALIX V-shaped domain: LOC107793763, CCOAOMT3, CCOAOMT4, HMA9, CesA1
Cell death in response to hydrogen peroxide, and Ferric-chelate reductase (NADH) activity: LOC107760948, LOC107770966, LOC107787976, LOC107788458, LOC107801919, LOC107807141, LOC107810699, LOC107818189
Mixed, incl. Epidermal cell fate specification, and Anthocyanin-containing compound biosynthetic process: LOC107759080, LOC107762336, LOC107767212, LOC107768416, LOC107769603, LOC107770055, LOC107770508, LOC107770601, LOC107771685, LOC107773379, LOC107775960, LOC107775860, LOC107776543, LOC107781146, LOC107781522, LOC107784916, LOC107791353, LOC107791671, LOC107798734, LOC107799222, LOC107800382, LOC107800399, LOC107807473, LOC107809683, LOC107810519, LOC107811120, LOC107821130, LOC107823927, LOC107826043, LOC107826321, LOC107826976, LOC107827530, LOC107831042, A622L, An1b
Mixed, incl. Epidermal cell fate specification, and Proanthocyanidin biosynthetic process: LOC107762336, LOC107769603, LOC107770508, LOC107771685, LOC107773379, LOC107775960, LOC107775860, LOC107776543, LOC107791353, LOC107791671, LOC107798734, LOC107799222, LOC107807473, LOC107809683, LOC107810519, LOC107811120, LOC107821130, LOC107823927, LOC107826321, LOC107826976, An1b
Mixed, incl. Proanthocyanidin biosynthetic process, and Positive regulation of anthocyanin metabolic process: LOC107762336, LOC107769603, LOC107770508, LOC107771685, LOC107773379, LOC107775960, LOC107775860, LOC107791353, LOC107791671, LOC107799222, LOC107809683, LOC107810519, LOC107821130, LOC107826321, LOC107826976, An1b
Mixed, incl. Proanthocyanidin biosynthetic process, and Positive regulation of anthocyanin metabolic process: LOC107762336, LOC107769603, LOC107770508, LOC107773379, LOC107775960, LOC107775860, LOC107791671, LOC107809683, LOC107810519, LOC107821130, An1b
Proanthocyanidin biosynthetic process, and Positive regulation of anthocyanin metabolic process: LOC107769603, LOC107770508, LOC107775960, LOC107775860, An1b
Proanthocyanidin biosynthetic process, and Positive regulation of anthocyanin metabolic process: LOC107762336, LOC107773379, LOC107791671, LOC107809683, LOC107810519
Est1/Ebs1-like, and Long-day photoperiodism: LOC107760624, LOC107760707, LOC107763141, LOC107764278, LOC107766276, LOC107766421, LOC107775706, LOC107776676, LOC107779596, LOC107781932, LOC107788822, LOC107796913, LOC107799096, LOC107800078, LOC107803906, LOC107805827, LOC107813559, LOC107814392, LOC107815081, LOC107821190, LOC107823315, LOC107828837
Est1/Ebs1-like, and RNA helicase UPF1, 1B domain: LOC107760624, LOC107760707, LOC107763141, LOC107764278, LOC107766276, LOC107781932, LOC107788822, LOC107799096, LOC107803906, LOC107813559, LOC107814392, LOC107821190, LOC107828837
Mixed, incl. Flavone and flavonol biosynthesis, and Flavonol metabolic process: LOC107759080, LOC107767212, LOC107768416, LOC107770055, LOC107770601, LOC107781522, LOC107800382, LOC107800399, LOC107826043, LOC107827530, LOC107831042, A622L
Phenylcoumaran benzylic ether reductase-like, and NAD-dependent epimerase/dehydratase: LOC107759080, LOC107770601, LOC107800399, LOC107827530, A622L
Telomerase activating protein Est1-like, N-terminal, and RNA helicase UPF1, 1B domain: LOC107760624, LOC107764278, LOC107766276, LOC107781932, LOC107803906, LOC107821190
Flavone and flavonol biosynthesis: LOC107767212, LOC107770055, LOC107781522, LOC107800382, LOC107831042
Mixed, incl. Sugar transporter ERD6/Tret1-like, and Neurotransmitter clearance: LOC107762556, LOC107780526, LOC107780373, LOC107783808, LOC107790487, LOC107795353, LOC107810406, LOC107815054, LOC107819387, LOC107820844, LOC107823347, LOC107826250
Mixed, incl. Neurotransmitter clearance, and Phloem transport: LOC107780526, LOC107780373, LOC107790487, LOC107795353, LOC107810406, LOC107815054, LOC107819387
Sugar transporter ERD6/Tret1-like, and Cytochrome P450, conserved site: LOC107762556, LOC107783808, LOC107820844, LOC107823347, LOC107826250
Berberine/berberine-like, and Hydrogen peroxide: LOC107759554, LOC107759672, LOC107761359, LOC107763167, LOC107765515, LOC107765883, LOC107768198, LOC107769244, LOC107770624, LOC107770948, LOC107771118, LOC107771114, LOC107775196, LOC107775538, LOC107776863, LOC107777026, LOC107777164, LOC107779492, LOC107780227, LOC107784062, LOC107784126, LOC107786050, LOC107786793, LOC107787181, LOC107787293, LOC107787375, LOC107788434, LOC107789210, LOC107789497, LOC107791120, LOC107792503, LOC107794292, LOC107794446, LOC107797120, LOC107798749, LOC107798963, LOC107799691, LOC107801566, LOC107803841, LOC107804632, LOC107805571, LOC107807056, LOC107807967, LOC107808758, LOC107808896, LOC107813287, LOC107813838, LOC107819809, LOC107821171, LOC107823362, LOC107823584, LOC107826273, LOC107828946, LOC107828945, LOC107829246, LOC107831773, T440
Peroxidases heam-ligand binding site, and Berberine/berberine-like: LOC107759554, LOC107759672, LOC107761359, LOC107763167, LOC107765515, LOC107768198, LOC107769244, LOC107770624, LOC107770948, LOC107771118, LOC107771114, LOC107775196, LOC107775538, LOC107776863, LOC107777026, LOC107777164, LOC107779492, LOC107780227, LOC107784062, LOC107786050, LOC107786793, LOC107787181, LOC107787293, LOC107787375, LOC107788434, LOC107789497, LOC107791120, LOC107794292, LOC107794446, LOC107798963, LOC107799691, LOC107801566, LOC107804632, LOC107805571, LOC107807056, LOC107807967, LOC107808758, LOC107808896, LOC107813287, LOC107819809, LOC107821171, LOC107823362, LOC107823584, LOC107826273, LOC107828946, LOC107829246, LOC107831773, T440
Berberine/berberine-like, and Peroxidases heam-ligand binding site: LOC107759554, LOC107759672, LOC107761359, LOC107768198, LOC107769244, LOC107770624, LOC107771118, LOC107771114, LOC107775538, LOC107780227, LOC107786050, LOC107787181, LOC107787293, LOC107788434, LOC107789497, LOC107801566, LOC107804632, LOC107805571, LOC107807056, LOC107808758, LOC107808896, LOC107821171, LOC107826273, LOC107828946, LOC107829246, T440
Berberine/berberine-like, and Peroxidase, active site: LOC107759554, LOC107759672, LOC107761359, LOC107768198, LOC107769244, LOC107770624, LOC107771118, LOC107771114, LOC107775538, LOC107780227, LOC107786050, LOC107787181, LOC107788434, LOC107801566, LOC107805571, LOC107807056, LOC107808896, LOC107826273, LOC107829246, T440
Berberine/berberine-like, and Peroxidase, active site: LOC107759672, LOC107761359, LOC107768198, LOC107769244, LOC107771118, LOC107775538, LOC107780227, LOC107786050, LOC107805571, LOC107807056, LOC107826273, LOC107829246
Berberine/berberine-like, and Peroxidases heam-ligand binding site: LOC107759554, LOC107770624, LOC107787181, LOC107788434, LOC107808896, T440
Berberine and berberine like , and Peroxidases heam-ligand binding site: LOC107787293, LOC107789497, LOC107804632, LOC107808758, LOC107821171, LOC107828946
Cinnamyl alcohol dehydrogenase-like, and Peroxidase, active site: LOC107763167, LOC107765515, LOC107770948, LOC107775196, LOC107776863, LOC107777026, LOC107777164, LOC107779492, LOC107784062, LOC107786793, LOC107787375, LOC107791120, LOC107794292, LOC107794446, LOC107798963, LOC107799691, LOC107807967, LOC107813287, LOC107819809, LOC107823362, LOC107823584, LOC107831773
Cinnamyl alcohol dehydrogenase-like, and Peroxidase, active site: LOC107765515, LOC107770948, LOC107776863, LOC107777026, LOC107779492, LOC107784062, LOC107786793, LOC107787375, LOC107791120, LOC107794446, LOC107799691, LOC107807967, LOC107813287, LOC107819809, LOC107823362, LOC107831773
Mixed, incl. Cinnamyl alcohol dehydrogenase-like, and Berberine and berberine like: LOC107770948, LOC107777026, LOC107779492, LOC107784062, LOC107791120, LOC107807967, LOC107819809, LOC107831773
D-isomer specific 2-hydroxyacid dehydrogenase, NAD-binding domain conserved site 1, and Peroxidase, active site: LOC107765515, LOC107776863, LOC107787375, LOC107794446, LOC107799691, LOC107823362
Cinnamyl alcohol dehydrogenase-like, and Peroxidases heam-ligand binding site: LOC107763167, LOC107775196, LOC107777164, LOC107794292, LOC107798963, LOC107823584
Berberine and berberine like , and Peroxidase, active site: LOC107789210, LOC107798749, LOC107803841, LOC107813838, LOC107828945
Mixed, incl. Smg8_Smg9 , and SMG1, PIKK catalytic domain: LOC107775706, LOC107779596, LOC107796913, LOC107800078, LOC107805827, LOC107815081, LOC107823315
Salt stress response/antifungal, and SANT domain: LOC107785744, LOC107790356, LOC107791068, LOC107817021, LOC107817149
Positive regulation of secondary metabolite biosynthetic process, and Thaumatin, conserved site: LOC107769943, LOC107786414, LOC107787795, LOC107793453, E22, TLP1
